Organism: Arabidopsis thaliana
Source: MapMan bin assignment (MapMan store resource 532)

Genes assigned to this bin (1):
- FSD2 (Fe superoxide dismutase 2)

MapMan bin: RNA biosynthesis > organelle machinery > RNA polymerase activities > plastid-encoded RNA polymerase (PEP) complex > essential co-factor components > component PAP9/FSD2
Identifier: 15.6.1.2.2.9
Parent bin: RNA biosynthesis > organelle machinery > RNA polymerase activities > plastid-encoded RNA polymerase (PEP) complex > essential co-factor components
